MapMan bin: Cell wall organisation > cutin and suberin > export > cuticular lipid exporter (PEC1)
Species: Brassica rapa
Database: MapMan bin assignment (PLAZA 5.0)
Identifier: 21.9.4.3
Parent bin: Cell wall organisation > cutin and suberin > export

Genes assigned to this bin (1):
- BraA04t17625Z
